Organism: Beta vulgaris
Source: MapMan bin assignment (PLAZA 5.0)

Genes assigned to this bin (2):
- EL10Ac1g01728
- EL10Ac7g17281

MapMan bin: Lipid metabolism > galactolipid and sulfolipid biosynthesis > phosphatidate phosphatase
Identifier: 5.3.1
Parent bin: Lipid metabolism > galactolipid and sulfolipid biosynthesis
